A KEGG organism pathway
Organism: Alysiella crassa (Prokaryotes > Bacteria > Betaproteobacteria > Alysiella)
The steps and any description are KEGG's general ones. This genome's genes are matched to them by orthology.

[Reaction sequence 1 (genes listed for only part of it)]
1. D-Glucose 1-phosphate => UDP-glucose. UTP + D-Glucose 1-phosphate <=> Diphosphate + UDP-glucose (R00289, EC 2.7.7.9). Catalysed by UTP--glucose-1-phosphate uridylyltransferase: galU (LVJ80_00855).
2. UDP-glucose => Amylose. Reaction R00292. No gene is listed for this step.
3. From the substrate of step 1: D-Glucose 1-phosphate => ADP-glucose. ATP + D-Glucose 1-phosphate <=> Diphosphate + ADP-glucose (R00948, EC 2.7.7.27). Catalysed by glucose-1-phosphate adenylyltransferase: glgC (LVJ80_00105).
4. ADP-glucose => Amylose. ADP-glucose + Amylose <=> ADP + Amylose (R02421, EC 2.4.1.21). Catalysed by starch synthase: glgA (LVJ80_00115).
5. Amylose <=> Starch (R02110, EC 2.4.1.18). Catalysed by 1,4-alpha-glucan branching enzyme: glgB (LVJ80_00090).

[Further reactions]
Starch => D-Glucose 1-phosphate. Starch + Orthophosphate <=> Amylose + D-Glucose 1-phosphate (R02111, EC 2.4.1.1). Catalysed by glycogen phosphorylase: LVJ80_05250.
D-Glucose => D-Glucose 6-phosphate. ATP + D-Glucose <=> ADP + D-Glucose 6-phosphate (R00299, EC 2.7.1.2). Catalysed by glucokinase: LVJ80_01360.
alpha,alpha-Trehalose => D-Glucose. alpha,alpha-Trehalose + H2O <=> 2 D-Glucose (R00010, EC 3.2.1.28). Catalysed by alpha,alpha-trehalase: LVJ80_13820.
D-Fructose => D-Fructose 6-phosphate. ATP + D-Fructose <=> ADP + D-Fructose 6-phosphate (R00760, EC 2.7.1.4). Catalysed by fructokinase: LVJ80_08140.
Sucrose <=> D-Fructose + D-Glucose 1-phosphate. Sucrose + Orthophosphate <=> D-Fructose + D-Glucose 1-phosphate (R00803, EC 2.4.1.7). Catalysed by sucrose phosphorylase: gtfA (LVJ80_10495).

Name of this pathway: Starch and sucrose metabolism - Alysiella crassa
KEGG pathway acrs00500
Class: Metabolism > Carbohydrate metabolism

[Modules complete in this genome]
Glycogen biosynthesis, glucose-1P => glycogen/starch (M00854)
